Phospholipid metabolism in Pasteurella testudinis DSM 23072

Class: Lipid metabolism. Proteins placed by automatic annotation (unreviewed entries).

Member: acyl phosphate:glycerol-3-phosphate acyltransferase (EC 2.3.1.275). Genes: plsY (SAMN05660772_01137, A0A1W1V5I2)
  an acyl phosphate + sn-glycerol 3-phosphate = a 1-acyl-sn-glycero-3-phosphate + phosphate [RHEA:34075]
Member: phosphate acyltransferase (EC 2.3.1.274). Genes: plsX (SAMN05660772_00738, A0A1W1UT34)
  a fatty acyl-[ACP] + phosphate = an acyl phosphate + holo-[ACP] [RHEA:42292]
